Phytohormone action > jasmonic acid > perception and signal transduction > receptor complex
Physcomitrium patens, MapMan bin assignment (MapMan store resource 542)

Identifier: 11.7.2.1
Parent bin: Phytohormone action > jasmonic acid > perception and signal transduction
Child terms with annotated genes: Phytohormone action > jasmonic acid > perception and signal transduction > receptor complex > component COI (4)

Phytohormone action > jasmonic acid > perception and signal transduction > receptor complex > component COI (4):
- pp3c15_1200v3.1
- pp3c17_7680v3.1
- pp3c3_8580v3.1
- pp3c9_10120v3.1
